L-serine biosynthesis in Vibrio casei

Class: Amino-acid biosynthesis. Proteins placed by automatic annotation (unreviewed entries).

Sub-pathway: L-serine from 3-phospho-D-glycerate
Step 1 of 3: phosphoglycerate dehydrogenase (EC 1.1.1.95); 2-oxoglutarate reductase (EC 1.1.1.399). Genes: CIK83_09525 (A0A368LPS3)
  (2R)-3-phosphoglycerate + NAD(+) = 3-phosphooxypyruvate + NADH + H(+) [RHEA:12641]
  (R)-2-hydroxyglutarate + NAD(+) = 2-oxoglutarate + NADH + H(+) [RHEA:49612]
Step 2 of 3: phosphoserine transaminase (EC 2.6.1.52). Genes: serC (CIK83_05530, A0A368LMJ0)
  O-phospho-L-serine + 2-oxoglutarate = 3-phosphooxypyruvate + L-glutamate [RHEA:14329]
  4-(phosphooxy)-L-threonine + 2-oxoglutarate = (R)-3-hydroxy-2-oxo-4-phosphooxybutanoate + L-glutamate [RHEA:16573]
Step 3 of 3: phosphoserine phosphatase (EC 3.1.3.3). Genes: CIK83_09140 (A0A368LPI7)
  O-phospho-L-serine + H2O = L-serine + phosphate [RHEA:21208]
  O-phospho-D-serine + H2O = D-serine + phosphate [RHEA:24873]
